A KEGG organism pathway
Organism: Bacillus velezensis YAU B9601-Y2 (Prokaryotes > Bacteria > Bacilli > Bacillus)
Genes are placed on KEGG's reference pathway by orthology. The organism may not use every step.

Reactions:
  Cephalosporin C => Deacetylcephalosporin C. Cephalosporin C + H2O <=> Deacetylcephalosporin C + Acetate (R03062, EC 3.1.1.41). Catalysed by cephalosporin-C deacetylase: cah (BANAU_0284).
  Penicillin => 6-Aminopenicillanate. Penicillin + H2O <=> Carboxylate + 6-Aminopenicillanate (R02170, EC 3.5.1.11). Catalysed by penicillin V amidase: yxeI (BANAU_3777).
  Penicillin => Penicilloic acid. Penicillin + H2O <=> Penicilloic acid (R06363, EC 3.5.2.6). Catalysed by beta-lactamase class A: penP1 (BANAU_1140).

Name of this pathway: Penicillin and cephalosporin biosynthesis - Bacillus velezensis YAU B9601-Y2
KEGG pathway bya00311
Class: Metabolism > Biosynthesis of other secondary metabolites

Penicillins (Penams) and cephalosporins (cephems) are beta-lactam antibiotics containing 6-aminopenicillanate (6-APA) and 7-aminocephalosporanate (7-ACA) nuclei, respectively. 6-APA and 7-ACA are key intermediates for a variety of semisynthetic penicillin and cephalosporin derivatives. Penicillins are produced only by fungi, while cephalosporins (including cephamycins) are produced by fungi and bacteria. Both antibiotics are synthesized from L-2-aminoadipate, L-cysteine and L-valine through a common pathway. It starts with the condensation of these three amino acids by the non-ribosomal peptide synthetase to form the tripeptide delta-(L-2-aminoadipyl)-L-cysteinyl-D-valine (ACV). The linear ACV tripeptide is then converted to bicyclic isopenicillin N by isopenicillin N synthase, in which the beta-lactam ring is formed. Isopenicillin N is the branch point of penicillin and cephalosporin pathways.
